# Fatty acid degradation - Pseudobacillus badius
KEGG pathway bbad00071
Organism: Pseudobacillus badius (Prokaryotes > Bacteria > Bacilli > Pseudobacillus)
Derived from the reference map by orthology, which does not show that the pathway is active here.
Class: Metabolism > Lipid metabolism

[beta-Oxidation (module M00087, partly present)]
(1) Palmitoyl-CoA => trans-Hexadec-2-enoyl-CoA. Reaction R01279. No gene is listed for this step.
(2) trans-Hexadec-2-enoyl-CoA <=> (S)-3-Hydroxyhexadecanoyl-CoA. (S)-3-Hydroxyhexadecanoyl-CoA <=> trans-Hexadec-2-enoyl-CoA + H2O (R04738, EC 4.2.1.17). Catalysed by enoyl-CoA hydratase: K7T73_17850; enoyl-CoA hydratase: K7T73_14270.
(3) (S)-3-Hydroxyhexadecanoyl-CoA <=> 3-Oxopalmitoyl-CoA. (S)-3-Hydroxyhexadecanoyl-CoA + NAD+ <=> 3-Oxopalmitoyl-CoA + NADH + H+ (R04737, EC 1.1.1.35). Catalysed by 3-hydroxyacyl-CoA dehydrogenase: K7T73_16220.
(4) 3-Oxopalmitoyl-CoA <=> Tetradecanoyl-CoA + Acetyl-CoA. Tetradecanoyl-CoA + Acetyl-CoA <=> CoA + 3-Oxopalmitoyl-CoA (R03991, EC 2.3.1.16). Catalysed by acetyl-CoA acyltransferase: K7T73_07780, K7T73_16215.
(5) Tetradecanoyl-CoA => trans-Tetradec-2-enoyl-CoA. Reaction R03990. No gene is listed for this step.
(6) trans-Tetradec-2-enoyl-CoA <=> (S)-3-Hydroxytetradecanoyl-CoA. (S)-3-Hydroxytetradecanoyl-CoA <=> trans-Tetradec-2-enoyl-CoA + H2O (R04740, EC 4.2.1.17). Catalysed by enoyl-CoA hydratase: K7T73_17850; enoyl-CoA hydratase: K7T73_14270.
(7) (S)-3-Hydroxytetradecanoyl-CoA <=> 3-Oxotetradecanoyl-CoA. (S)-3-Hydroxytetradecanoyl-CoA + NAD+ <=> 3-Oxotetradecanoyl-CoA + NADH (R04739, EC 1.1.1.35). Catalysed by 3-hydroxyacyl-CoA dehydrogenase: K7T73_16220.
(8) 3-Oxotetradecanoyl-CoA <=> Lauroyl-CoA + Acetyl-CoA. Lauroyl-CoA + Acetyl-CoA <=> CoA + 3-Oxotetradecanoyl-CoA (R03858, EC 2.3.1.16). Catalysed by acetyl-CoA acyltransferase: K7T73_07780, K7T73_16215.
(9) Lauroyl-CoA => 2-trans-Dodecenoyl-CoA. Reaction R03857. No gene is listed for this step.
(10) 2-trans-Dodecenoyl-CoA <=> (S)-3-Hydroxydodecanoyl-CoA. (S)-3-Hydroxydodecanoyl-CoA <=> 2-trans-Dodecenoyl-CoA + H2O (R04170, EC 4.2.1.17). Catalysed by enoyl-CoA hydratase: K7T73_17850; enoyl-CoA hydratase: K7T73_14270.
(11) (S)-3-Hydroxydodecanoyl-CoA <=> 3-Oxododecanoyl-CoA. (S)-3-Hydroxydodecanoyl-CoA + NAD+ <=> 3-Oxododecanoyl-CoA + NADH + H+ (R04741, EC 1.1.1.35). Catalysed by 3-hydroxyacyl-CoA dehydrogenase: K7T73_16220.
(12) 3-Oxododecanoyl-CoA <=> Decanoyl-CoA + Acetyl-CoA. Decanoyl-CoA + Acetyl-CoA <=> CoA + 3-Oxododecanoyl-CoA (R04742, EC 2.3.1.16). Catalysed by acetyl-CoA acyltransferase: K7T73_07780, K7T73_16215.
(13) Decanoyl-CoA => trans-Dec-2-enoyl-CoA. Reaction R04754. No gene is listed for this step.
(14) trans-Dec-2-enoyl-CoA <=> (S)-Hydroxydecanoyl-CoA. (S)-Hydroxydecanoyl-CoA <=> trans-Dec-2-enoyl-CoA + H2O (R04744, EC 4.2.1.17). Catalysed by enoyl-CoA hydratase: K7T73_17850; enoyl-CoA hydratase: K7T73_14270.
(15) (S)-Hydroxydecanoyl-CoA <=> 3-Oxodecanoyl-CoA. (S)-Hydroxydecanoyl-CoA + NAD+ <=> 3-Oxodecanoyl-CoA + NADH + H+ (R04743, EC 1.1.1.35). Catalysed by 3-hydroxyacyl-CoA dehydrogenase: K7T73_16220.
(16) 3-Oxodecanoyl-CoA <=> Octanoyl-CoA + Acetyl-CoA. Octanoyl-CoA + Acetyl-CoA <=> CoA + 3-Oxodecanoyl-CoA (R03778, EC 2.3.1.16). Catalysed by acetyl-CoA acyltransferase: K7T73_07780, K7T73_16215.
(17) Octanoyl-CoA => trans-Oct-2-enoyl-CoA. Reaction R03777. No gene is listed for this step.
(18) trans-Oct-2-enoyl-CoA <=> (S)-3-Hydroxyoctanoyl-CoA. (S)-3-Hydroxyoctanoyl-CoA <=> trans-Oct-2-enoyl-CoA + H2O (R04746, EC 4.2.1.17). Catalysed by enoyl-CoA hydratase: K7T73_17850; enoyl-CoA hydratase: K7T73_14270.
(19) (S)-3-Hydroxyoctanoyl-CoA <=> 3-Oxooctanoyl-CoA. (S)-3-Hydroxyoctanoyl-CoA + NAD+ <=> 3-Oxooctanoyl-CoA + NADH + H+ (R04745, EC 1.1.1.35). Catalysed by 3-hydroxyacyl-CoA dehydrogenase: K7T73_16220.
(20) 3-Oxooctanoyl-CoA <=> Hexanoyl-CoA + Acetyl-CoA. Hexanoyl-CoA + Acetyl-CoA <=> CoA + 3-Oxooctanoyl-CoA (R04747, EC 2.3.1.16). Catalysed by acetyl-CoA acyltransferase: K7T73_07780, K7T73_16215.
(21) Hexanoyl-CoA => trans-Hex-2-enoyl-CoA. Hexanoyl-CoA + FAD <=> trans-Hex-2-enoyl-CoA + FADH2 (R04751, EC 1.3.8.1). Catalysed by butyryl-CoA dehydrogenase: K7T73_18905.
(22) trans-Hex-2-enoyl-CoA <=> (S)-Hydroxyhexanoyl-CoA. (S)-Hydroxyhexanoyl-CoA <=> trans-Hex-2-enoyl-CoA + H2O (R04749, EC 4.2.1.17). Catalysed by enoyl-CoA hydratase: K7T73_17850.
(23) (S)-Hydroxyhexanoyl-CoA <=> 3-Oxohexanoyl-CoA. (S)-Hydroxyhexanoyl-CoA + NAD+ <=> 3-Oxohexanoyl-CoA + NADH + H+ (R04748, EC 1.1.1.35). Catalysed by 3-hydroxyacyl-CoA dehydrogenase: K7T73_16220.
(24) 3-Oxohexanoyl-CoA <=> Butanoyl-CoA + Acetyl-CoA. Acetyl-CoA + Butanoyl-CoA <=> CoA + 3-Oxohexanoyl-CoA (R01177, EC 2.3.1.16, 2.3.1.9). Catalysed by acetyl-CoA C-acetyltransferase: K7T73_14400, K7T73_14580, K7T73_18920; acetyl-CoA acyltransferase: K7T73_07780, K7T73_16215.
(25) Butanoyl-CoA => Crotonoyl-CoA. Butanoyl-CoA + FAD <=> FADH2 + Crotonoyl-CoA (R01175, EC 1.3.8.1). Catalysed by butyryl-CoA dehydrogenase: K7T73_18905.
(26) Crotonoyl-CoA <=> (S)-3-Hydroxybutanoyl-CoA. (S)-3-Hydroxybutanoyl-CoA <=> Crotonoyl-CoA + H2O (R03026, EC 4.2.1.17). Catalysed by enoyl-CoA hydratase: K7T73_17850; enoyl-CoA hydratase: K7T73_14270.
(27) (S)-3-Hydroxybutanoyl-CoA <=> Acetoacetyl-CoA. (S)-3-Hydroxybutanoyl-CoA + NAD+ <=> Acetoacetyl-CoA + NADH + H+ (R01975, EC 1.1.1.35). Catalysed by 3-hydroxyacyl-CoA dehydrogenase: K7T73_16220.
(28) Acetoacetyl-CoA <=> Acetyl-CoA. 2 Acetyl-CoA <=> CoA + Acetoacetyl-CoA (R00238, EC 2.3.1.16, 2.3.1.9). Catalysed by acetyl-CoA C-acetyltransferase: K7T73_14400, K7T73_14580, K7T73_18920; acetyl-CoA acyltransferase: K7T73_07780, K7T73_16215.

[Further reactions]
- Hexadecanoic acid <=> Palmitoyl-CoA. ATP + Hexadecanoic acid + CoA <=> AMP + Palmitoyl-CoA + Diphosphate (R01280, EC 6.2.1.3). Catalysed by long-chain-fatty-acid---CoA ligase: K7T73_03925, K7T73_07775, K7T73_14280.
- Primary alcohol <=> Aldehyde. Primary alcohol + NAD+ <=> Aldehyde + NADH + H+ (R00623, EC 1.1.1.1). Catalysed by S-(hydroxymethyl)glutathione dehydrogenase / alcohol dehydrogenase: K7T73_03605; alcohol dehydrogenase, propanol-preferring: adhP (K7T73_16755).
- Aldehyde <=> Fatty acid. Aldehyde + NAD+ + H2O <=> Fatty acid + NADH + H+ (R00631, EC 1.2.1.3). Catalysed by aldehyde dehydrogenase (NAD+): K7T73_07535, K7T73_17840, K7T73_21160, K7T73_21280.

[Modules complete in this genome]
- beta-Oxidation, acyl-CoA synthesis (M00086)
